Protein homeostasis > proteolysis > metallopeptidase activities > aminopeptidase activities > M24-class methionyl aminopeptidase (MAP1)
Acer truncatum, MapMan bin assignment (PLAZA 5.0)

Identifier: 19.4.5.6.1
Parent bin: Protein homeostasis > proteolysis > metallopeptidase activities > aminopeptidase activities

Genes assigned to this bin (3):
- Atru.chr11.1344
- Atru.chr3.349
- Atru.chr5.276
